Proteasomal Pup-dependent pathway in Streptomyces lavendulae subsp. lavendulae

Class: Protein degradation. Proteins placed by automatic annotation (unreviewed entries).

Other members. Genes: pafA (SLAV_29310, A0A2K8PLM9), pup (SLAV_29280, A0A2K8PLN1), prcA (SLAV_29295, A0A2K8PLQ8), prcB (SLAV_29290, A0A2K8PPB1)
